Lipopolysaccharide Biosynthesis / Recycling in Roseivirga echinicomitans KMM 6058
Subsystem of EMBL GEMs Roseivirga echinicomitans KMM 6058, a genome-scale metabolic model of Roseivirga echinicomitans KMM 6058. It holds 53 reactions and 31 genes.
The model file names no subsystems; reactions are grouped by the subsystem or pathway that their identifiers have in BiGG, VMH, KEGG or MetaCyc, so a group may be only a fragment of its pathway.

1. 3-deoxy -D-manno-octulosonic -acid 8-phosphate synthase, EC 2.5.1.55
   D-Arabinose 5-phosphate + H2O + Phosphoenolpyruvate => 3-Deoxy-D-manno-octulosonate 8-phosphate + Phosphate  (cytosol)
   Genes: WP_068412081.1

2. 3-deoxy-manno-octulosonate-8-phosphatase, EC 3.1.3.45
   H2O + 3-Deoxy-D-manno-octulosonate 8-phosphate => 3-Deoxy-D-manno-2-octulosonate + Phosphate  (cytosol)
   Genes: WP_068412224.1

3. 3-deoxy-manno-octulosonate cytidylyltransferase, EC 2.7.7.38
   CTP + 3-Deoxy-D-manno-2-octulosonate => CMP-3-deoxy-D-manno-octulosonate + Diphosphate  (cytosol)
   Genes: WP_068411936.1

4. 3-deoxy-D-manno-octulosonic acid transferase, EC 2.4.99.12
   CMP-3-deoxy-D-manno-octulosonate + 2,3,2'3'-Tetrakis(beta-hydroxymyristoyl)-D-glucosaminyl-1,6-beta-D-glucosamine 1,4'-bisphosphate => CMP + H+ + KDO-lipid IV(A)  (cytosol)
   Genes: WP_068411638.1

5. 3-deoxy-D-manno-octulosonic acid transferase, EC 2.4.99.13
   CMP-3-deoxy-D-manno-octulosonate + KDO-lipid IV(A) => CMP + H+ + KDO(2)-lipid IV(A)  (cytosol)
   Genes: WP_068411638.1

6. Endotoxin Synthesis (lauroyl transferase), EC 2.3.1.241
   Dodecanoyl-ACP (n-C12:0ACP) + KDO(2)-lipid IV(A) => Acyl carrier protein + KDO(2)-lipid IV(A) with laurate  (cytosol)
   Genes: WP_068419053.1

7. UDP-N-acetylglucosamine acyltransferase, EC 2.3.1.129
   (R)-3-Hydroxytetradecanoyl-[acyl-carrier protein] + UDP-N-acetyl-D-glucosamine <=> Acyl carrier protein + UDP-3-O-(3-hydroxytetradecanoyl)-N-acetylglucosamine  (cytosol)
   Genes: WP_068415899.1 or WP_068419198.1 or (WP_053223003.1 and WP_068419198.1)

8. UDP-2-N-acetylglucose-2,3-diamine acyltransferase
   (R)-3-Hydroxytetradecanoyl-[acyl-carrier protein] + UDP-2-N-acetylglucose-2,3-diamine <=> Acyl carrier protein + H+ + UDP-3-N-(3-hydroxytetradecanoyl)-2-N-acetylglucosediamine  (cytosol)
   Genes: WP_068415899.1 or WP_068419198.1

9. UDP-3-N-2-N-acetylglucosediamine deacetylase
   H2O + UDP-3-N-(3-hydroxytetradecanoyl)-2-N-acetylglucosediamine => Acetate + UDP-3-N-(3-hydroxytetradecanoyl)-glucose-2,3-diamine  (cytosol)

10. UDP-3-N-(3-hydroxymyristoyl)glucosediamine 2-N-acyltransferase
   (R)-3-Hydroxytetradecanoyl-[acyl-carrier protein] + UDP-3-N-(3-hydroxytetradecanoyl)-glucose-2,3-diamine => Acyl carrier protein + H+ + UDP-2,3-bis(3-hydroxytetradecanoyl)glucosediamine  (cytosol)
   Genes: WP_068415893.1

11. Lipid A disaccaride synthase (glucosediaminyl)
   2,3-Bis(3-hydroxytetradecanoyl)-beta-D-glucosediamine 1-phosphate + UDP-2,3-bis(3-hydroxytetradecanoyl)glucosediamine => H+ + UDP + Lipid A Disaccharide (glucosediaminyl)  (cytosol)
   Genes: WP_068413328.1

12. Tetraacyldisaccharide 4'kinase (glucosediaminyl)
   ATP + Lipid A Disaccharide (glucosediaminyl) => ADP + H+ + 2,3,2'3'-Tetrakis(beta-hydroxymyristoyl)-D-glucosaminyl-1,6-beta-D-glucosediaminyl 1,4'-bisphosphate  (cytosol)
   Genes: WP_084362890.1

13. 3-deoxy-D-manno-octulosonic acid transferase (glucosediaminyl)
   CMP-3-deoxy-D-manno-octulosonate + 2,3,2'3'-Tetrakis(beta-hydroxymyristoyl)-D-glucosaminyl-1,6-beta-D-glucosediaminyl 1,4'-bisphosphate => CMP + H+ + KDO-lipid IV(A) (glucosediaminyl)  (cytosol)
   Genes: WP_068411638.1

14. 3-deoxy-D-manno-octulosonic acid transferase (glucosediaminyl)
   CMP-3-deoxy-D-manno-octulosonate + KDO-lipid IV(A) (glucosediaminyl) => CMP + H+ + KDO(2)-lipid IV(A) (glucosediaminyl)  (cytosol)
   Genes: WP_068411638.1

15. Endotoxin Synthesis (lauroyl transferase) (glucosediaminyl)
   Dodecanoyl-ACP (n-C12:0ACP) + KDO(2)-lipid IV(A) (glucosediaminyl) => Acyl carrier protein + KDO(2)-lipid IV(A) with laurate (glucosediaminyl)  (cytosol)

16. Endotoxin Synthesis (myristoyl transferase) (glucosediaminyl)
   Myristoyl-ACP (n-C14:0ACP) + KDO(2)-lipid IV(A) with laurate (glucosediaminyl) => Acyl carrier protein + KDO(2)-lipid (A) (glucosediaminyl)  (cytosol)

17. Heptosyltransferase I (LPS core synthesis) (glucosediaminyl)
   ADP-L-glycero-D-manno-heptose + KDO(2)-lipid (A) (glucosediaminyl) => ADP + H+ + Heptosyl-kdo2-lipidA (glucosediaminyl)  (cytosol)

18. Heptosyltransferase II (LPS core synthesis) (glucosediaminyl)
   ADP-L-glycero-D-manno-heptose + Heptosyl-kdo2-lipidA (glucosediaminyl) => ADP + H+ + Heptosyl-heptosyl-kdo2-lipidA (glucosediaminyl)  (cytosol)
   Genes: WP_068410066.1

19. Glucosyltransferase (LPS core synthesis) (glucosediamine) (glucosyl-(1->4Hep1)-heptosyl-(1->3)-heptosyl-(1->5)-kdo2-lipidA)
   UDPglucose + Heptosyl-heptosyl-kdo2-lipidA (glucosediaminyl) => H+ + UDP + Glucosyl-heptosyl-heptosyl-kdo2-lipidA (glucosediamine)  (cytosol)
   Genes: WP_068414597.1

20. Heptosyltransferase (LPS core synthesis) (glucosediamine) (heptosyl-(1->3Hep2)-glucosyl-(1->4Hep1)-heptosyl-(1->3)-heptosyl-(1->5)-kdo2-lipidA)
   ADP-L-glycero-D-manno-heptose + Glucosyl-heptosyl-heptosyl-kdo2-lipidA (glucosediamine) => ADP + H+ + Heptosyl-glucosyl-heptosyl-heptosyl-kdo2-lipidA (glucosediamine)  (cytosol)

21. Geobacter metallireucens modelified lipid A transport via ABC system (periplasm)
   ATP [cytosol] + H2O [cytosol] + Heptosyl-glucosyl-heptosyl-heptosyl-kdo2-lipidA (glucosediamine) [cytosol] => ADP [cytosol] + H+ [cytosol] + Phosphate [cytosol] + Heptosyl-glucosyl-heptosyl-heptosyl-kdo2-lipidA (glucosediamine) [periplasm]
   Genes: WP_068412590.1

22. 4-amino-4-deoxy-L-arabinotransferase (LPS lipid A modification, periplasmic face of membrane))
   Undecaprenyl phosphate-4-amino-4-deoxy-L-arabinose + Heptosyl-glucosyl-heptosyl-heptosyl-kdo2-lipidA (glucosediamine) => Undecaprenyl phosphate + 4-Amino-4-deoxy-L-arabinose modified core oligosaccharide lipid A (G. metallireducens, variant 2)  (periplasm)
   Genes: WP_068417536.1

23. G. metallireducens core lipid A transport via ABC system (periplasm to extracellular)
   ATP [cytosol] + H2O [cytosol] + 4-Amino-4-deoxy-L-arabinose modified core oligosaccharide lipid A (G. metallireducens, variant 2) [periplasm] => ADP [cytosol] + H+ [cytosol] + Phosphate [cytosol] + 4-Amino-4-deoxy-L-arabinose modified core oligosaccharide lipid A (G. metallireducens, variant 2) [extracellular space]

24. Undecaprenyl phosphate transport (cytoplasm to periplasm)
   Undecaprenyl phosphate [periplasm] => Undecaprenyl phosphate [cytosol]

25. Undecaprenyl phosphate-L-Ara4FN transferase
   Undecaprenyl phosphate + Uridine 5''-diphospho-{beta}-4-deoxy-4-formamido-L-arabinose => Undecaprenyl phosphate-4-amino-4-formyl-L-arabinose + UDP  (cytosol)
   Genes: WP_068416036.1 or WP_068418519.1

26. Undecaprenyl phosphate-L-Ara4FN formylase
   H2O + Undecaprenyl phosphate-4-amino-4-formyl-L-arabinose => Formate + Undecaprenyl phosphate-4-amino-4-deoxy-L-arabinose  (cytosol)

27. Transport (cytoplasm to periplasm)
   Undecaprenyl phosphate-4-amino-4-deoxy-L-arabinose [cytosol] => Undecaprenyl phosphate-4-amino-4-deoxy-L-arabinose [periplasm]

28. 4-amino-4-deoxy-L-arabinotransferase (LPS lipid A modification, periplasmic face of membrane))
   Undecaprenyl phosphate-4-amino-4-deoxy-L-arabinose + Heptosyl-glucosyl-heptosyl-heptosyl-kdo2-lipidA => Undecaprenyl phosphate + 4-Amino-4-deoxy-L-arabinose modified core oligosaccharide lipid A (G. metallireducens, variant 1)  (periplasm)
   Genes: WP_068417536.1

29. G. metallireducens core lipid A transport via ABC system (periplasm to extracellular)
   ATP [cytosol] + H2O [cytosol] + 4-Amino-4-deoxy-L-arabinose modified core oligosaccharide lipid A (G. metallireducens, variant 1) [periplasm] => ADP [cytosol] + H+ [cytosol] + Phosphate [cytosol] + 4-Amino-4-deoxy-L-arabinose modified core oligosaccharide lipid A (G. metallireducens, variant 1) [extracellular space]

30. UDP-N-2,N-3-di-(3-hydroxyacyl)glucosediamine pyrophosphatase
   H2O + UDP-2,3-bis(3-hydroxytetradecanoyl)glucosediamine => 2 H+ + UMP + 2,3-Bis(3-hydroxytetradecanoyl)-beta-D-glucosediamine 1-phosphate  (cytosol)
   Genes: WP_068415212.1

31. UDP-3-O-acetylglucosamine deacetylase, EC 3.5.1.108
   H2O + UDP-3-O-(3-hydroxytetradecanoyl)-N-acetylglucosamine => Acetate + UDP-3-O-(3-hydroxytetradecanoyl)-D-glucosamine  (cytosol)
   Genes: WP_068415896.1

32. UDP-3-O-(3-hydroxymyristoyl)glucosamine acyltransferase, EC 2.3.1.191
   (R)-3-Hydroxytetradecanoyl-[acyl-carrier protein] + UDP-3-O-(3-hydroxytetradecanoyl)-D-glucosamine => Acyl carrier protein + H+ + UDP-2,3-bis(3-hydroxytetradecanoyl)glucosamine  (cytosol)
   Genes: WP_068411076.1 or WP_068415893.1

33. Lipid A disaccaride synthase, EC 2.4.1.182
   2,3-Bis(3-hydroxytetradecanoyl)-beta-D-glucosaminyl 1-phosphate + UDP-2,3-bis(3-hydroxytetradecanoyl)glucosamine => H+ + Lipid A Disaccharide + UDP  (cytosol)
   Genes: WP_068413328.1

34. Tetraacyldisaccharide 4'kinase, EC 2.7.1.130
   ATP + Lipid A Disaccharide => ADP + H+ + 2,3,2'3'-Tetrakis(beta-hydroxymyristoyl)-D-glucosaminyl-1,6-beta-D-glucosamine 1,4'-bisphosphate  (cytosol)
   Genes: WP_084362890.1

35. UDP-sugar hydrolase, EC 3.6.1.54
   H2O + UDP-2,3-bis(3-hydroxytetradecanoyl)glucosamine => 2 H+ + 2,3-Bis(3-hydroxytetradecanoyl)-beta-D-glucosaminyl 1-phosphate + UMP  (cytosol)
   Genes: WP_068415212.1

36. Endotoxin Synthesis (myristoyl transferase), EC 2.3.1.243
   KDO(2)-lipid IV(A) with laurate + Myristoyl-ACP (n-C14:0ACP) => Acyl carrier protein + KDO(2)-lipid (A)  (cytosol)

37. Heptosyltransferase I (LPS core synthesis), EC 2.4
   ADP-L-glycero-D-manno-heptose + KDO(2)-lipid (A) => ADP + H+ + Heptosyl-kdo2-lipidA  (cytosol)

38. Heptosyltransferase II (LPS core synthesis), EC 2
   ADP-L-glycero-D-manno-heptose + Heptosyl-kdo2-lipidA => ADP + H+ + Heptosyl-heptosyl-kdo2-lipidA  (cytosol)
   Genes: WP_068410066.1

39. Glucosyltransferase (LPS core synthesis) (glucosyl-(1->4Hep1)-heptosyl-(1->3)-heptosyl-(1->5)-kdo2-lipidA)
   Heptosyl-heptosyl-kdo2-lipidA + UDPglucose => H+ + UDP + Glucosyl-heptosyl-heptosyl-kdo2-lipidA  (cytosol)
   Genes: WP_068414597.1

40. Heptosyltransferase (LPS core synthesis) (heptosyl-(1->3Hep2)-glucosyl-(1->4Hep1)-heptosyl-(1->3)-heptosyl-(1->5)-kdo2-lipidA)
   ADP-L-glycero-D-manno-heptose + Glucosyl-heptosyl-heptosyl-kdo2-lipidA => ADP + H+ + Heptosyl-glucosyl-heptosyl-heptosyl-kdo2-lipidA  (cytosol)

41. Geobacter metallireucens modelified lipid A transport via ABC system (periplasm)
   ATP [cytosol] + H2O [cytosol] + Heptosyl-glucosyl-heptosyl-heptosyl-kdo2-lipidA [cytosol] => ADP [cytosol] + H+ [cytosol] + Phosphate [cytosol] + Heptosyl-glucosyl-heptosyl-heptosyl-kdo2-lipidA [periplasm]
   Genes: WP_068412590.1

42. Lipid A transport via ABC system (periplasm)
   ATP [cytosol] + H2O [cytosol] + KDO(2)-lipid (A) [cytosol] => ADP [cytosol] + H+ [cytosol] + Phosphate [cytosol] + KDO(2)-lipid (A) [periplasm]
   Genes: WP_068412590.1

43. Lipid A transport via ABC system (periplasm to extracellular)
   ATP [cytosol] + H2O [cytosol] + KDO(2)-lipid (A) [periplasm] => ADP [cytosol] + H+ [cytosol] + Phosphate [cytosol] + KDO(2)-lipid (A) [extracellular space]

44. Sedoheptulose 7-phosphate isomerase, EC 5.3.1.28
   Sedoheptulose 7-phosphate => D-Glycero-D-manno-heptose 7-phosphate  (cytosol)
   Genes: WP_068412592.1

45. D-glycero-D-manno-heptose 7-phosphate kinase
   ATP + D-Glycero-D-manno-heptose 7-phosphate => ADP + D-Glycero-D-manno-heptose 1,7-bisphosphate + H+  (cytosol)
   Genes: WP_068412523.1 or WP_068416508.1

46. D-glycero-D-manno-heptose 1,7-bisphosphate phosphatase
   D-Glycero-D-manno-heptose 1,7-bisphosphate + H2O => D-Glycero-D-manno-heptose 1-phosphate + Phosphate  (cytosol)
   Genes: WP_068416473.1

47. D-glycero-D-manno-hepose 1-phosphate adenyltransferase, EC 2.7.7.70
   ATP + D-Glycero-D-manno-heptose 1-phosphate + H+ => ADP-D-glycero-D-manno-heptose + Diphosphate  (cytosol)
   Genes: WP_068412523.1 or WP_068416508.1

48. ADP-D-glycero-D-manno-heptose epimerase, EC 5.1.3.20
   ADP-D-glycero-D-manno-heptose => ADP-L-glycero-D-manno-heptose  (cytosol)
   Genes: WP_068412232.1 or WP_068412764.1 or WP_068414441.1

49. UDP-N-acetylglucosamine 3-dehydrogenase, NAD-dependent
   NAD+ + UDP-N-acetyl-D-glucosamine <=> H+ + NADH + UDP-2-acetamido-2-deoxy-alpha-D-ribo-hexopyranos-3-ulose  (cytosol)
   Genes: WP_068413182.1

50. UDP-2-acetamido-2-deoxy-alpha-D-ribo-hexopyranos-3-ulose 3-aminotransferase
   L-Glutamate + UDP-2-acetamido-2-deoxy-alpha-D-ribo-hexopyranos-3-ulose <=> 2-Oxoglutarate + UDP-2-N-acetylglucose-2,3-diamine  (cytosol)
   Genes: WP_068413483.1

51. UDP-4''-ketopentose:UDP-4-amino-4-deoxy-L-arabinose aminotransferase, EC 2.6.1.87
   L-Glutamate + UDP-4-keto-pyranose <=> 2-Oxoglutarate + Uridine 5''-diphospho-{beta}-4-deoxy-4-amino-L-arabinose  (cytosol)
   Genes: WP_068413504.1

52. UDP-L-Ara4N formyltransferase, EC 2.1.2.13
   10-Formyltetrahydrofolate + Uridine 5''-diphospho-{beta}-4-deoxy-4-amino-L-arabinose => H+ + 5,6,7,8-Tetrahydrofolate + Uridine 5''-diphospho-{beta}-4-deoxy-4-formamido-L-arabinose  (cytosol)
   Genes: WP_068413447.1

53. UDP-glucuronate C-4'' decarboxylase, EC 1.1.1.305
   NAD+ + UDP-D-glucuronate => CO2 + NADH + UDP-4-keto-pyranose  (cytosol)
   Genes: WP_068413447.1